A KEGG organism pathway
Organism: Pelolinea submarina (Prokaryotes > Bacteria > Chloroflexota > Pelolinea)
The steps and any description are KEGG's general ones. This genome's genes are matched to them by orthology.

Reactions:
L-Methionine => S-Adenosyl-L-methionine. Orthophosphate + Diphosphate + S-Adenosyl-L-methionine <=> ATP + L-Methionine + H2O (R00177, EC 2.5.1.6). Catalysed by S-adenosylmethionine synthetase: Pelsub_P2558.
cis-beta-D-Glucosyl-2-hydroxycinnamate => cis-2-Hydroxycinnamate. cis-beta-D-Glucosyl-2-hydroxycinnamate + H2O <=> cis-2-Hydroxycinnamate + D-Glucose (R04998, EC 3.2.1.21). Catalysed by beta-glucosidase: Pelsub_P1899; beta-glucosidase: Pelsub_P0517.

This pathway is Biosynthesis of various plant secondary metabolites - Pelolinea submarina.
KEGG pathway psub00999
Class: Metabolism > Biosynthesis of other secondary metabolites
